L-threonine degradation via oxydo-reductase pathway in Pedobacter insulae

Class: Amino-acid degradation. Proteins placed by automatic annotation (unreviewed entries).

Sub-pathway: glycine from L-threonine
Step 2 of 2: glycine C-acetyltransferase (EC 2.3.1.29). Genes: kbl (SAMN04489864_101531, A0A1I2TQ55)
  glycine + acetyl-CoA = (2S)-2-amino-3-oxobutanoate + CoA [RHEA:20736]
